# Vitamin B6 metabolism - Treponema phagedenis
KEGG pathway tphg00750
Organism: Treponema phagedenis (Prokaryotes > Bacteria > Spirochaetota > Treponema)
The steps and any description are KEGG's general ones. This genome's genes are matched to them by orthology.
Class: Metabolism > Metabolism of cofactors and vitamins

Reactions:
- D-Ribose 5-phosphate + D-Glyceraldehyde 3-phosphate + L-Glutamine => Pyridoxal phosphate. D-Ribose 5-phosphate + D-Glyceraldehyde 3-phosphate + L-Glutamine <=> Pyridoxal phosphate + L-Glutamate + 3 H2O + Orthophosphate (R10089, EC 4.3.3.6). Catalysed by pyridoxal 5'-phosphate synthase pdxS subunit: pdxS (FUT81_13215).
- O-Phospho-4-hydroxy-L-threonine => 4-Hydroxy-L-threonine. O-Phospho-4-hydroxy-L-threonine + H2O <=> 4-Hydroxy-L-threonine + Orthophosphate (R05086, EC 4.2.3.1). Catalysed by threonine synthase: FUT81_07970, FUT81_14610.
- Pyridoxal => Pyridoxal phosphate. ATP + Pyridoxal <=> ADP + Pyridoxal phosphate (R00174, EC 2.7.1.35). Catalysed by pyridoxine kinase: thiD (FUT81_09980).
- Pyridoxine => Pyridoxine phosphate. ATP + Pyridoxine <=> ADP + Pyridoxine phosphate (R01909, EC 2.7.1.35). Catalysed by pyridoxine kinase: thiD.
- Pyridoxamine => Pyridoxamine phosphate. ATP + Pyridoxamine <=> ADP + Pyridoxamine phosphate (R02493, EC 2.7.1.35). Catalysed by pyridoxine kinase: thiD.
